# RNA polymerase - Tunturiibacter psychrotolerans
KEGG pathway tpsc03020
Organism: Tunturiibacter psychrotolerans (Prokaryotes > Bacteria > Acidobacteriota > Tunturiibacter)
Genes are placed on KEGG's reference pathway by orthology. The organism may not use every step.
Only part of this genome's gene assignments is listed here.
Class: Genetic Information Processing > Transcription

[Genes]
RBB77_07315: DNA-directed RNA polymerase subunit alpha [K03040; EC 2.7.7.6]
rpoB (RBB77_19180): DNA-directed RNA polymerase subunit beta [K03043; EC 2.7.7.6]
rpoC (RBB77_19175): DNA-directed RNA polymerase subunit beta' [K03046; EC 2.7.7.6]
rpoZ (RBB77_19740): DNA-directed RNA polymerase subunit omega [K03060; EC 2.7.7.6]
